Malonyl-CoA biosynthesis in Slackia heliotrinireducens DSM 20476

Class: Lipid metabolism. Proteins placed by automatic annotation (unreviewed entries).

Sub-pathway: malonyl-CoA from acetyl-CoA
Step 1 of 1: biotin carboxylase (EC 6.3.4.14). Genes: Shel_07980 (C7N4L9)
  N(6)-biotinyl-L-lysyl-[protein] + hydrogencarbonate + ATP = N(6)-carboxybiotinyl-L-lysyl-[protein] + ADP + phosphate + H(+) [RHEA:13501]
Step 1 of 1: acetyl-CoA carboxytransferase (EC 2.1.3.15). Genes: accD (Shel_01120, C7N0V8), Shel_01130 (C7N0V9)
  N(6)-carboxybiotinyl-L-lysyl-[protein] + acetyl-CoA = N(6)-biotinyl-L-lysyl-[protein] + malonyl-CoA [RHEA:54728]
